D-gluconate degradation in Parastrongyloides trichosuri

Class: Carbohydrate acid metabolism. Proteins placed by automatic annotation (unreviewed entries).

Member: gluconokinase (EC 2.7.1.12). Genes: A0A0N4ZYN9
  D-gluconate + ATP = 6-phospho-D-gluconate + ADP + H(+) [RHEA:19433]
